Selenocompound metabolism - Tannerella forsythia
KEGG pathway tfo00450
Organism: Tannerella forsythia (Prokaryotes > Bacteria > Bacteroidota > Tannerella)
Genes are placed on KEGG's reference pathway by orthology. The organism may not use every step.
Class: Metabolism > Metabolism of other amino acids

Reactions:
- L-Selenocysteine => L-Alanine + Hydrogen selenide. L-Selenocysteine + Reduced acceptor <=> Hydrogen selenide + L-Alanine + Acceptor (R03599, EC 4.4.1.16). Catalysed by cysteine desulfurase / selenocysteine lyase: BFO_1687.
- L-Selenocystathionine => Selenohomocysteine. L-Selenocystathionine + H2O <=> Selenohomocysteine + Ammonia + Pyruvate (R04941, EC 4.4.1.13). Catalysed by cysteine-S-conjugate beta-lyase: BFO_1777.
- Selenohomocysteine => L-Selenomethionine. Selenohomocysteine + 5-Methyltetrahydropteroyltri-L-glutamate <=> L-Selenomethionine + Tetrahydropteroyltri-L-glutamate (R09365, EC 2.1.1.13). Catalysed by 5-methyltetrahydrofolate--homocysteine methyltransferase: metH (BFO_0838).
- L-Selenomethionine => Selenomethionyl-tRNA(Met). ATP + L-Selenomethionine + tRNA(Met) <=> AMP + Diphosphate + Selenomethionyl-tRNA(Met) (R04773, EC 6.1.1.10). Catalysed by methionyl-tRNA synthetase: metG (BFO_0925).
- Selenite => Hydrogen selenide. Hydrogen selenide + 3 NADP+ + 3 H2O <=> Selenite + 3 NADPH + 5 H+ (R03596, EC 1.8.1.9). Catalysed by thioredoxin reductase (NADPH): trxB (BFO_2691).
- Methylselenic acid => Methaneselenol. 2 NADPH + 2 H+ + Methylselenic acid <=> 2 NADP+ + 2 H2O + Methaneselenol (R09372, EC 1.8.1.9). Catalysed by thioredoxin reductase (NADPH): trxB.
